L-tryptophan biosynthesis in Nocardia mexicana

Class: Amino-acid biosynthesis. Proteins placed by automatic annotation (unreviewed entries).

Sub-pathway: L-tryptophan from chorismate
Step 1 of 5: anthranilate synthase (EC 4.1.3.27). Genes: trpE (DFR68_106158, A0A370H3G9)
  chorismate + L-glutamine = anthranilate + pyruvate + L-glutamate + H(+) [RHEA:21732]
Step 2 of 5: anthranilate phosphoribosyltransferase (EC 2.4.2.18). Genes: trpD (DFR68_106339, A0A370H6X1)
  N-(5-phospho-beta-D-ribosyl)anthranilate + diphosphate = 5-phospho-alpha-D-ribose 1-diphosphate + anthranilate [RHEA:11768]
Step 3 of 5: phosphoribosylanthranilate isomerase (EC 5.3.1.24). Genes: trpF (DFR68_106515, A0A370H2N9)
  N-(5-phospho-beta-D-ribosyl)anthranilate = 1-(2-carboxyphenylamino)-1-deoxy-D-ribulose 5-phosphate [RHEA:21540]
Step 4 of 5: indole-3-glycerol-phosphate synthase (EC 4.1.1.48). Genes: trpC (DFR68_106156, A0A370H144)
  1-(2-carboxyphenylamino)-1-deoxy-D-ribulose 5-phosphate + H(+) = (1S,2R)-1-C-(indol-3-yl)glycerol 3-phosphate + CO2 + H2O [RHEA:23476]
Step 5 of 5: tryptophan synthase (EC 4.2.1.20). Genes: trpB (DFR68_13215, A0A370GCJ9), trpB (DFR68_106155, A0A370H105), trpA (DFR68_106154, A0A370H276)
  (1S,2R)-1-C-(indol-3-yl)glycerol 3-phosphate + L-serine = D-glyceraldehyde 3-phosphate + L-tryptophan + H2O [RHEA:10532]
